RNA processing > RNA modification > acetylation
Schrenkiella parvula, MapMan bin assignment (PLAZA 5.0)

Identifier: 16.5.9
Parent bin: RNA processing > RNA modification
Child terms with annotated genes: RNA processing > RNA modification > acetylation > tRNA/rRNA cytidine acetyltransferase (2); RNA processing > RNA modification > acetylation > adaptor protein (1)

RNA processing > RNA modification > acetylation > tRNA/rRNA cytidine acetyltransferase (2):
Sp1g09120, Sp5g04780

RNA processing > RNA modification > acetylation > adaptor protein (1):
Sp6g31230
